Tyrosine metabolism in uncultured Gardnerella sp.
Subsystem of 293424.7 (emmamglass/bacterialvaginosis_interactions), a genome-scale metabolic model of uncultured Gardnerella sp.. It holds 3 reactions and 4 genes.
The model file names no subsystems; reactions are grouped by the subsystem or pathway that their identifiers have in BiGG, VMH, KEGG or MetaCyc, so a group may be only a fragment of its pathway.
Identifiers like mtv:RVBD_0781 are KEGG genes, often of other species, which seem to stand in for this genome's matching genes.

1. 3,4-Dihydroxy-L-Phenylalanine:Oxygen 4,5-Oxidoreductase (Recyclizing) (rxn01494_c), EC 1.13.11.-, 1.13.11.29
   O2 + L-Dopa -> 4-(L-Alanin-3-yl)-2-hydroxy-cis,cis-muconate 6-semialdehyde + H+  (cytosol)
   Genes: mtv:RVBD_0781

2. 3,4-Dihydroxyphenylglycolaldehyde Reductase (rxn38318_c), EC 1.1.1.1
   3,4-Dihydroxymandelaldehyde + NADH + H+ <-> 3,4-Dihydroxyphenylethyleneglycol + NAD  (cytosol)
   Genes: gvg:HMPREF0421_21285 or gvh:HMPREF9231_0240

3. 3-(4-Hydroxyphenyl)pyruvate keto-enol-isomerase (rxn02397_c), EC 5.3.2.1
   p-hydroxyphenylpyruvate -> 4-Hydroxy-enol-phenylpyruvate  (cytosol)
   Genes: sye:Syncc9902_1470